Protein homeostasis > proteolysis > protease inhibitor activities > Cystatin protease inhibitor
Sorghum bicolor, MapMan bin assignment (PLAZA 5.0)

Identifier: 19.4.6.5
Parent bin: Protein homeostasis > proteolysis > protease inhibitor activities

Genes assigned to this bin (11):
LOC110434198, LOC8054641, LOC8064181, LOC8066226, LOC8066227, LOC8066228, LOC8066229, LOC8076946, LOC8077044, LOC8078722, LOC8081850
